Tricarboxylic acid cycle in Rhodoferax sediminis

Class: Carbohydrate metabolism. Proteins placed by automatic annotation (unreviewed entries).

Sub-pathway: isocitrate from oxaloacetate
Step 1 of 2: citrate synthase (unknown stereospecificity) (EC 2.3.3.16); citrate (Si)-synthase (EC 2.3.3.1). Genes: EUB48_17325 (A0A515DEN6), EUB48_15645 (A0A515DHF3)
  oxaloacetate + acetyl-CoA + H2O = citrate + CoA + H(+) [RHEA:16845]
Step 2 of 2: aconitate hydratase (EC 4.2.1.3). Genes: EUB48_17255 (A0A515DEM1)
  citrate = D-threo-isocitrate [RHEA:10336]

Sub-pathway: succinate from succinyl-CoA (ligase route)
Step 1 of 1: succinate--CoA ligase (ADP-forming) (EC 6.2.1.5); succinate--CoA ligase (GDP-forming) (EC 6.2.1.4). Genes: sucC (EUB48_00450, A0A515D6A9), sucD (EUB48_00455, A0A515D6C0), sucC (EUB48_16410, A0A515DE51), sucD (EUB48_16415, A0A515DE80)
  succinate + ATP + CoA = succinyl-CoA + ADP + phosphate [RHEA:17661]
  GTP + succinate + CoA = succinyl-CoA + GDP + phosphate [RHEA:22120]

Sub-pathway: fumarate from succinate (eukaryal route)
Step 1 of 1: succinate dehydrogenase (EC 1.3.5.1). Genes: EUB48_17310 (A0A515DEM9)
  a quinone + succinate = fumarate + a quinol [RHEA:40523]

Sub-pathway: (S)-malate from fumarate
Step 1 of 1: fumarate hydratase (EC 4.2.1.2). Genes: fumC (EUB48_08390, A0A515DA57)
  (S)-malate = fumarate + H2O [RHEA:12460]

Not placed at a step:
Other members. Genes: sdhD (EUB48_17305, A0A515DEK9)
